Protein modification > cysteine disulfide formation > endoplasmic reticulum > protein disulfide isomerase (PDI-S)
Aquilegia oxysepala, MapMan bin assignment (PLAZA 5.0)

Identifier: 18.12.1.6
Parent bin: Protein modification > cysteine disulfide formation > endoplasmic reticulum

Genes assigned to this bin (1):
- Aqoxy2G02802
